FMN biosynthesis in Pseudoselenomonas caprae

Class: Cofactor biosynthesis. Proteins placed by automatic annotation (unreviewed entries).

Sub-pathway: FMN from riboflavin (ATP route)
Step 1 of 1: riboflavin kinase (EC 2.7.1.26); FAD synthase (EC 2.7.7.2). Genes: ribF (FZ041_04790, A0A5D6WP58)
  riboflavin + ATP = FMN + ADP + H(+) [RHEA:14357]
  FMN + ATP + H(+) = FAD + diphosphate [RHEA:17237]
